ABC transporters - Methanosarcina acetivorans
KEGG pathway mac02010
Organism: Methanosarcina acetivorans (Prokaryotes > Archaea > Methanobacteriota > Methanosarcina)
The steps and any description are KEGG's general ones. This genome's genes are matched to them by orthology.
Class: Environmental Information Processing > Membrane transport

## Interactions and regulation (reference wiring, genes placed by orthology)
  Orthophosphate is linked to the complex of pstB + pstA + pstC + pstS/MA_2349 [pstS] (relation type not given).
  Molybdate/Tungstate is linked to the complex of MA_0282 [wtpC] + MA_0281 [wtpB] + MA_0280 [wtpA] (relation type not given).
  L-Glutamine is linked to the complex of glnQ + glnP (relation type not given).
  Lipopolysaccharide is linked to the complex of MA_1177 [wzt] + MA_1176 [wzm] (relation type not given).
  Alkanesulfonate is linked to the complex of ssuB + ssuC + ssuA (relation type not given).
  Molybdate is linked to the complex of modC/MA_3903 [modC] + modB + modA (relation type not given).
  Lipoprotein is linked to the complex of lolD/MA_2488 [lolD] + MA_1674 [lolC_E_F] group (MA_1674 [lolC_E_F], MA_2489 [lolC_E_F], MA_2490 [lolC_E_F], MA_3247 [lolC_E_F]) + MA_1674 [lolC_E_F] group (relation type not given).
  Heme is linked to the complex of MA_1430 [ccmA] + ccmB + ccmC (relation type not given).
  Betaine/Choline/L-Proline is linked to the complex of proV + proW + proX (relation type not given).
  Zinc cation is linked to the complex of znuC + znuB + znuA (relation type not given).
  Cobalt ion is linked to the complex of cbiQ/MA_4019 [cbiQ]/MA_4022 [cbiQ] + cbiM/MA_4023 [cbiM] + cbiO/MA_4020 [cbiO]/MA_4021 [cbiO] + cbiN (relation type not given).
  Nickel is linked to the complex of cbiQ/MA_4019 [cbiQ]/MA_4022 [cbiQ] + cbiM/MA_4023 [cbiM] + cbiO/MA_4020 [cbiO]/MA_4021 [cbiO] (relation type not given).
  Biotin is linked to MA_4340 [bioY] (relation type not given).
  Biotin is linked to the complex of cbiQ/MA_1419 [ecfT]/MA_4343 [ecfT] + MA_4341 [ecfA1] + MA_4340 [bioY] + MA_4342 [ecfA2] (relation type not given).

## Genes
  MA_0280: sulfate/molybdate ABC transporter, solute-binding protein [K15495]
  MA_0281: sulfate/molybdate ABC transporter, permease protein [K15496]
  MA_0282: sulfate/molybdate ABC transporter, ATP-binding protein [K15497; EC 7.3.2.5, 7.3.2.6]
  ssuA (MA_0065): sulfonate ABC transporter, solute-binding protein [K15553]
  ssuC (MA_0064): sulfonate ABC transporter, permease protein [K15554]
  ssuB (MA_0063): sulfonate ABC transporter, ATP-binding protein [K15555; EC 7.6.2.14]
  modA (MA_0325): molybdenum ABC transporter, solute-binding protein [K02020]
  modA (MA_1237): molybdate ABC transporter, solute-binding protein [K02020]
  modA (MA_2280): molybdenum ABC transporter, solute-binding protein [K02020]
  modB (MA_0324): molybdenum ABC transporter, permease protein [K02018]
  modB (MA_1236): molybdate ABC transporter, permease protein [K02018]
  modB (MA_2281): molybdenum ABC transporter, permease protein [K02018]
  modB (MA_3902): molybdenum ABC transporter, permease protein [K02018]
  modC (MA_0323): molybdenum ABC transporter, ATP-binding protein [K02017; EC 7.3.2.5]
  modC (MA_1235): molybdate ABC transporter, ATP-binding protein [K02017; EC 7.3.2.5]
  modC (MA_2282): molydbenum ABC transporter, ATP-binding protein [K02017; EC 7.3.2.5]
  MA_3903: sugar ABC transporter, ATP-binding protein [K02017; EC 7.3.2.5]
  proX (MA_2147): glycine betaine/L-proline ABC transporter, solute-binding protein [K02002]
  proW (MA_2146): glycine betaine/L-proline ABC transporter, permease [K02001]
  proV (MA_2145): glycine betaine/L-proline ABC transporter, ATP-binding protein [K02000; EC 7.6.2.9]
  pstS (MA_0887): phosphate ABC transporter, solute-binding protein [K02040]
  MA_2349: phosphate-binding protein [K02040]
  pstS (MA_3093): phosphate ABC transporter, solute-binding protein [K02040]
  pstC (MA_0888): phosphate ABC transporter, permease protein [K02037]
  pstC (MA_3094): phosphate ABC transporter, permease protein [K02037]
  pstA (MA_0889): phosphate ABC transporter, permease protein [K02038]
  pstA (MA_3095): phosphate ABC transporter, permease protein [K02038]
  pstB (MA_0890): phosphate ABC transporter, ATP-binding protein [K02036; EC 7.3.2.1]
  glnP (MA_0787): glutamine ABC transporter, permease protein [K10037]
  glnQ (MA_0788): glutamine ABC transporter, ATP-binding protein [K10038; EC 7.4.2.1]
  znuA (MA_0023): zinc ABC transporter, solute-binding lipoprotein [K09815]
  znuB (MA_0025): zinc ABC transporter, permease protein [K09816]
  znuC (MA_0024): zinc ABC transporter, ATP-binding protein [K09817; EC 7.2.2.20]
  cbiN (MA_3553): cobalt ABC transporter, solute-binding protein [K02009]
  cbiM (MA_3554): cobalamin biosynthesis protein [K02007]
  MA_4023: cobalamin biosynthesis protein [K02007]
  cbiQ (MA_0393): cobalt ABC transporter, permease protein [K02008]
  cbiQ (MA_3552): cobalt ABC transporter, permease protein [K02008]
  MA_4019: cobalt transport protein [K02008]
  MA_4022: cobalt transport protein [K02008]
  cbiO (MA_0394): cobalt ABC transporter, ATP-binding protein [K02006]
  cbiO (MA_3551): cobalt ABC transporter, ATP-binding protein [K02006]
  MA_4020: ABC transporter, ATP-binding protein [K02006]
  MA_4021: ABC transporter, ATP-binding protein [K02006]
  MA_4340: biotin synthesis BioY protein [K03523]
  cbiQ (MA_0869): ABC transporter, permease protein [K16785]
  MA_1419: cobalt transport protein [K16785]
  cbiQ (MA_1748): cobalt ABC transporter, permease protein [K16785]
  MA_4343: cobalt transport family protein [K16785]
  MA_4341: membrane associated ATPase [K16786; EC 7.-.-.-]
  MA_4342: membrane associated ATPase [K16787; EC 7.-.-.-]
  MA_1176: polysaccharide ABC transporter, permease protein [K09690]
  MA_1177: polysaccharide ABC transporter, ATP-binding protein [K09691; EC 7.5.2.14]
  MA_1674: conserved hypothetical protein [K09808]
  MA_2489: conserved hypothetical protein [K09808]
  MA_2490: conserved hypothetical protein [K09808]
  MA_3247: conserved hypothetical protein [K09808]
  lolD (MA_1668): lipoprotein releasing system, ATP-binding protein [K09810; EC 7.6.2.-]
  MA_2488: ABC transporter, ATP-binding protein [K09810; EC 7.6.2.-]
  ccmC (MA_1428): heme exporter protein C [K02195]
  ccmB (MA_1429): heme exporter protein B [K02194]
  MA_1430: hypothetical protein [K02193; EC 7.6.2.5]
  ybtP (MA_2473): iron ABC transporter [K16012]
  ybtQ (MA_2472): iron ABC transporter [K16013]
